Organism: Mus musculus (translated from human by orthology)

Regulation collected from pathway and interaction resources:
- Cpe (Carboxypeptidase E) acts on [this gene product] [HPRD, HPRD-phos; PMID 12479974, 9275097]
- Enpep (Glutamyl aminopeptidase) inhibits [this gene product] [HPRD, HPRD-phos, Wang; PMID 8804068]
- Signalling regulators without a cited paper, each activates [this gene product]: Atp6ap1, Birc2, Card6, Card9, Cd40lg, Gdi1, Nod1, Nod2, Rbck1, Scyl1, Tnfaip3, Traf2, Trip6, Xiap [KEGG]; Dbi, Grp, Sst, Vip [Wang]
- Signalling regulators without a cited paper, each inhibits [this gene product]: Fgf2, Nppc [Wang]
- Creb1 (Cyclic AMP-responsive element-binding protein 1) induces transcription of [this gene product] [ExTRI, GEREDB, NTNU.Curated, TRRUST, DoRothEA confidence D; PMID 10960361, 15030385, 15073527, 20226774]
- Fos (Protein c-Fos) induces transcription of [this gene product] [TRRUST, DoRothEA confidence D; PMID 1360635, 7693011]
- Ar (Androgen receptor) regulates transcription of [this gene product] [HTRIdb; PMID 20610535]
- Crebbp induces transcription of [this gene product] [TRRUST; PMID 15030385]
- Ewsr1 induces transcription of [this gene product] [TRRUST; PMID 17438102]
- Fli1 (Friend leukemia integration 1 transcription factor) induces transcription of [this gene product] [HOCOMOCO, TRRUST, DoRothEA confidence C; PMID 17438102]
- Fosb (Protein FosB) induces transcription of [this gene product] [ExTRI, GEREDB, NTNU.Curated; PMID 20226774]
- Jun (Transcription factor Jun) induces transcription of [this gene product] [TFactS, TRRUST, DoRothEA confidence D; PMID 1360635]
- Nfkb1 (Nuclear factor NF-kappa-B p105 subunit) induces transcription of [this gene product] [TFactS, TRRUST, DoRothEA confidence D; PMID 11022044]
- Rela (Transcription factor p65) induces transcription of [this gene product] [TRRUST, DoRothEA confidence D; PMID 11022044]
- Rreb1 (Ras-responsive element-binding protein 1) induces transcription of [this gene product] [NTNU.Curated; PMID 24348900]
- Sp1 induces transcription of [this gene product] [DoRothEA-A, ExTRI, HTRI, HTRIdb, TRRUST, DoRothEA confidence A; PMID 8561897]
- Cleavage at Asp96 by Enpep [HPRD; PMID 8804068]
- Cleavage at Gly104 by Cpe [HPRD; PMID 12479974, 9275097]

Target: Cck
Identifier: P09240
Protein name: Cholecystokinin